Toluene degradation - Yersinia mollaretii
KEGG pathway ymo00623
Organism: Yersinia mollaretii (Prokaryotes > Bacteria > Enterobacteria > Yersinia)
Genes are placed on KEGG's reference pathway by orthology. The organism may not use every step.
Class: Metabolism > Xenobiotics biodegradation and metabolism

## Reactions
- 3-Chloro-2-methyldienelactone => 3-Chloro-2-methylmaleylacetate. 3-Chloro-2-methyldienelactone + H2O <=> 3-Chloro-2-methylmaleylacetate (R09220, EC 3.1.1.45). Catalysed by carboxymethylenebutenolidase: HRD69_03920.
- 2-Chloro-5-methyl-cis-dienelactone => 2-Chloro-5-methylmaleylacetate. 2-Chloro-5-methyl-cis-dienelactone + H2O <=> 2-Chloro-5-methylmaleylacetate (R09222, EC 3.1.1.45). Catalysed by carboxymethylenebutenolidase: HRD69_03920.
